Organism: Candidatus Walczuchella monophlebidarum, genome GCF_000709555.1 (Bacteroidota); 2 of 10 orthologous groups of one pathway present.

- ThrA, Homoserine dehydrogenase (COG0460; EC 1.1.1.3): FNIIJ_RS00600 (WP_038436120.1, 807 aa)
- MetE, Methionine synthase II (cobalamin-independent) (COG0620; EC 2.1.1.14): FNIIJ_RS00635 (WP_038436126.1, 761 aa)
Not found in this genome: MetA (COG1897), MetC (COG0626), MET2 (COG2021), MET17 (COG2873), MetH1 (COG0646), MetH2 (COG1410), MetK (COG0192), MetK2 (COG1812)

Pathway or system: Methionine biosynthesis.
